Glycolysis in Paraburkholderia phytofirmans OLGA172

Class: Carbohydrate degradation. Proteins placed by automatic annotation (unreviewed entries).

Sub-pathway: D-glyceraldehyde 3-phosphate and glycerone phosphate from D-glucose
Step 2 of 4: glucose-6-phosphate isomerase (EC 5.3.1.9). Genes: pgi (AYM40_11030, A0A167VZ33)
  alpha-D-glucose 6-phosphate = beta-D-fructose 6-phosphate [RHEA:11816]
Step 4 of 4: fructose-bisphosphate aldolase (EC 4.1.2.13). Genes: AYM40_17030 (A0A167W3X7)
  beta-D-fructose 1,6-bisphosphate = D-glyceraldehyde 3-phosphate + dihydroxyacetone phosphate [RHEA:14729]

Sub-pathway: D-glyceraldehyde 3-phosphate from glycerone phosphate
Step 1 of 1: triose-phosphate isomerase (EC 5.3.1.1). Genes: tpiA (AYM40_05170, A0A161I1T5)
  D-glyceraldehyde 3-phosphate = dihydroxyacetone phosphate [RHEA:18585]

Sub-pathway: pyruvate from D-glyceraldehyde 3-phosphate
Step 2 of 5: phosphoglycerate kinase (EC 2.7.2.3). Genes: pgk (AYM40_17040, A0A160FNK9)
  (2R)-3-phosphoglycerate + ATP = (2R)-3-phospho-glyceroyl phosphate + ADP [RHEA:14801]
Step 3 of 5: phosphoglycerate mutase (2,3-diphosphoglycerate-dependent) (EC 5.4.2.11); phosphoglycerate mutase (2,3-diphosphoglycerate-independent) (EC 5.4.2.12). Genes: gpmA (AYM40_01410, A0A167VQH8)
  (2R)-2-phosphoglycerate = (2R)-3-phosphoglycerate [RHEA:15901]
Step 4 of 5: phosphopyruvate hydratase (EC 4.2.1.11). Genes: eno (AYM40_13270, A0A160FLF3)
  (2R)-2-phosphoglycerate = phosphoenolpyruvate + H2O [RHEA:10164]
Step 5 of 5: pyruvate kinase (EC 2.7.1.40). Genes: AYM40_17035 (A0A160FQM5)
  pyruvate + ATP = phosphoenolpyruvate + ADP + H(+) [RHEA:18157]

Not placed at a step:
Other members. Genes: AYM40_34540 (A0A167WK39)
